# LOC105049969 targets

Organism: Elaeis guineensis
Source: PlantRegMap
Method: promoter scan with the factor's binding motif, no further support

Genes with the motif in their promoter (1436):
LOC105041369 LOC105048903 LOC105035018 LOC105044676 LOC105057744 LOC105047216 LOC105034114 LOC105031943 LOC105038929 LOC105056604 LOC105032170 LOC105052573 LOC105032471 LOC105039269 LOC105037965 LOC105042065 LOC105034888 LOC105061029 TRNAL-CAA LOC105037540 LOC105041495 LOC105056628 LOC105045318 LOC105052611 LOC105056242
LOC105037448 LOC105044054 LOC105050246 LOC105045010 LOC105051510 LOC105042646 LOC105056855 LOC105032373 LOC105045669 LOC105053879 LOC105059021 LOC105038643 LOC105034542 LOC105032738 LOC105042971 LOC105037944 LOC105037496 LOC105040755 LOC105034083 LOC105039744 LOC105050478 LOC105049872 LOC105044892 LOC105054431 LOC105051760
LOC105059729 LOC105048158 LOC105059302 LOC105057810 LOC105058619 LOC105059163 LOC105043234 LOC105049297 LOC105057494 LOC105046380 LOC105061332 LOC105032404 LOC105048461 LOC105059358 LOC105044130 LOC105053861 LOC105044951 LOC105039719 LOC105042701 LOC105057524 LOC105032725 LOC105038910 LOC105044877 LOC105058920 LOC105038625
LOC105053772 LOC105036119 LOC105039169 LOC105051469 LOC105033185 LOC105054989 LOC105058395 LOC105037121 LOC105038062 LOC105038621 LOC105038610 LOC105037206 LOC105040355 LOC105047214 LOC105057546 LOC105060342 LOC105046465 LOC105032305 LOC105037391 LOC105058722 LOC105032754 LOC105061123 LOC105042085 LOC105039984 LOC105044769
LOC105048649 LOC105053291 LOC105056097 LOC105056687 LOC105046268 LOC105041267 LOC105039490 LOC105045641 LOC105057928 LOC105061581 LOC105053662 LOC105043950 LOC105056831 LOC105056570 LOC105040314 LOC105051994 LOC105051160 LOC105055672 LOC105046109 LOC105040148 LOC105043806 LOC105045665 LOC105052909 LOC105051731 LOC105046833
LOC105037085 LOC105038319 LOC105035320 LOC105046782 LOC105033939 LOC105041190 LOC105040378 LOC105049836 LOC105052376 LOC105043874 LOC105052949 LOC105052159 LOC105039499 LOC105054337 LOC105045290 LOC105053714 LOC105039319 LOC105032768 LOC105051236 LOC105038730 LOC105038961 LOC105036713 LOC105039256 LOC105060126 LOC105056777
LOC105050420 LOC105044689 LOC105058809 LOC105046196 LOC105044945 LOC105058933 LOC105058439 LOC105048751 LOC105037468 LOC105055005 LOC105046643 LOC105043194 LOC105055670 LOC105055556 LOC105060484 LOC105054671 LOC105033940 LOC105033747 LOC105036498 LOC105057501 LOC105037586 LOC105048245 LOC105050514 LOC105044232 LOC105039479
LOC105057632 LOC105055665 LOC105033861 LOC105046697 LOC105032979 LOC105046831 LOC105044851 LOC105047704 LOC105033995 LOC105056771 LOC105054268 LOC105053835 LOC105034001 LOC105055158 LOC105056487 LOC105056249 LOC105041820 LOC105054714 LOC105050546 LOC105053690 LOC105044780 LOC105053462 LOC105041047 LOC105052621 LOC105057274
LOC105055631 LOC105032478 LOC105061311 LOC105035340 LOC105041230 LOC105034926 LOC105048694 LOC105053954 LOC105036920 LOC105040809 LOC105056006 LOC105039846 LOC105041647 LOC105061157 LOC105059483 LOC105036599 LOC105032931 LOC105052984 LOC105060354 LOC105048538 LOC105055009 LOC105061002 LOC105046253 LOC105053539 LOC105050857
LOC105035030 LOC105049861 LOC105034895 LOC105046997 LOC105054699 LOC105033718 LOC105059207 LOC105055018 LOC105047343 LOC105048654 LOC105045645 LOC105057094 LOC105039761 LOC105045418 LOC105034572 LOC105058195 LOC105058331 LOC105047344 LOC105032969 LOC105052108 LOC105034836 LOC105049393 LOC105056654 TRNAI-UAU LOC105039975
LOC105044939 LOC105061542 LOC105060858 LOC105049656 LOC105039371 LOC105055243 LOC105044204 LOC105038215 LOC105045491 LOC105042962 LOC105046033 LOC105039943 LOC105035977 LOC105034755 LOC105040172 LOC105036836 LOC105061481 LOC105035796 LOC105033909 LOC105041251 LOC105061282 LOC105042845 LOC105048169 LOC105044880 LOC105052271
LOC105056728 LOC105054532 LOC105055416 LOC105040636 LOC105053386 LOC105053290 LOC105033343 LOC105056289 LOC105044955 LOC105050667 atpF LOC105050218 LOC105049942 LOC105039029 LOC105051744 LOC105035339 LOC105039099 LOC105047193 LOC105049446 LOC105047529 LOC105050306 LOC105034082 LOC105033829 LOC105039204 LOC105035160
LOC105060043 LOC105058953 LOC105046272 LOC105045242 LOC105035097 LOC105036858 LOC105048407 LOC105052999 LOC105044394 LOC105036236 LOC105057070 LOC105035505 LOC105035787 LOC105043420 LOC105032213 LOC105050431 LOC105042147 LOC105048637 LOC105043679 LOC105037161 LOC105047991 LOC105054650 LOC105039514 TRNAT-CGU LOC105059750
LOC105036602 LOC105056390 LOC105056862 LOC105036871 LOC105036636 LOC105048289 LOC105046432 LOC105037408 LOC105058073 LOC105045286 LOC105047197 LOC105053044 LOC105058322 LOC105033206 LOC105032190 LOC105043633 LOC105056496 LOC105047951 LOC105047231 LOC105032084 LOC105058421 LOC105048897 LOC105046899 LOC105050463 LOC105059027
LOC105049808 LOC105047761 LOC105038866 LOC105047365 LOC105039670 LOC105046550 LOC105041876 LOC105057189 LOC105040811 LOC105035850 LOC105059341 LOC105058025 LOC105060897 LOC105056449 LOC105032313 LOC105036537 LOC105041274 LOC105059512 LOC105047404 LOC105058913 LOC105057865 LOC105053024 LOC105052965 LOC105036575 LOC105054893
LOC105049252 LOC105041344 LOC105046157 LOC105047896 LOC105049901 LOC105036893 LOC105053245 LOC105060241 LOC105061547 LOC105040860 LOC105057298 LOC105055959 LOC105061203 LOC105038985 LOC105046221 LOC105037166 LOC105054033 LOC105042916 LOC105040012 LOC105046514 LOC105060114 LOC105059211 LOC105033188 LOC105047388 LOC105043719
LOC105041387 LOC105058255 LOC105059832 ndhB LOC105039987 LOC105055726 LOC105038494 LOC105046125 LOC105032737 LOC105059934 LOC105042578 LOC105037921 LOC105060510 LOC105060528 LOC105037218 LOC105039941 LOC105038451 LOC105055965 TRNAA-AGC LOC105047049 LOC105055430 LOC105046468 LOC105059908 LOC105057354 LOC105036731
LOC105053280 LOC105042267 LOC105048175 LOC105060643 LOC105050183 LOC105057568 LOC105038555 LOC105045682 LOC105049725 LOC105052959 LOC105058175 LOC105043472 LOC105058492 LOC105045024 LOC105035529 LOC105061560 LOC105037301 LOC105045103 LOC105057096 LOC105046953 LOC105049789 LOC105055551 LOC105048097 LOC105044445 LOC105034035
LOC105054965 LOC105041875 LOC105050487 LOC105037974 LOC105054985 LOC105033991 LOC105058214 LOC105040618 LOC105049869 LOC105038782 LOC105052288 LOC105038192 LOC105039751 LOC105047239 LOC105034299 rpl22 LOC105046503 LOC105049916 LOC105052211 LOC105054430 LOC105032463 LOC105056993 LOC105060654 LOC105048777 LOC105040264
LOC105050743 LOC105049702 LOC105058402 LOC105055017 LOC105051307 LOC105052484 LOC105046626 LOC105048970 LOC105036896 LOC105058805 LOC105052716 LOC105059032 LOC105032320 LOC105057005 LOC105039415 LOC105032803 LOC105038479 LOC105033913 LOC105043281 LOC105043011 LOC105035554 LOC105053135 LOC105036503 LOC105049038 LOC105033789
LOC105032482 LOC105042589 LOC105033092 LOC105060152 LOC105045073 LOC105032121 LOC105060903 LOC105040061 LOC105045389 LOC105052738 LOC105041091 LOC105042450 LOC105045016 LOC105035602 LOC105058829 LOC105035993 LOC105060384 LOC105041097 LOC105055547 TRNAH-GUG LOC105055516 LOC105040931 LOC105039805 LOC105037349 LOC105042336
TRNAW-CCA TRNAK-CUU LOC105056655 LOC105046301 LOC105047993 LOC105031964 LOC105050277 TRNAG-GCC LOC105046813 LOC105043730 LOC105039288 LOC105041842 LOC105053967 LOC105053086 LOC105040038 LOC105049090 LOC105036907 LOC105035379 LOC105053604 LOC105049633 LOC105036678 LOC105060532 LOC105040672 LOC105034506 LOC105057455
LOC105059182 LOC105043410 LOC105061000 LOC105055677 LOC105042203 LOC105052069 LOC105040405 LOC105037456 LOC105045844 LOC105045916 LOC105040323 LOC105046574 TRNAY-GUA LOC105060422 LOC105050394 LOC105052465 LOC105050219 LOC105057970 LOC105037973 LOC105060662 LOC105044181 LOC105031990 LOC105050851 LOC105043896 LOC105058636
LOC105054558 LOC105044026 LOC105033773 LOC105053023 LOC105033966 LOC105057402 LOC105035608 LOC105042381 LOC105036935 LOC105049634 LOC105060613 LOC105050190 LOC105059511 LOC105056064 TRNAC-GCA LOC105052240 LOC105032338 LOC105032959 LOC105046650 LOC105035285 LOC105035074 LOC105049269 LOC105047138 LOC105061556 LOC105033846
LOC105056821 LOC105051432 LOC105047971 LOC105043024 LOC105054346 LOC105041246 LOC105052522 LOC105054489 LOC105041038 LOC105051689 LOC105053398 LOC105051686 LOC105042985 LOC105056494 LOC105044791 LOC105040749 LOC105040257 LOC105060865 LOC105034135 LOC105051810 LOC105050878 LOC105057198 LOC105033227 LOC105039246 LOC105051641
LOC105051882 LOC105049621 LOC105032357 LOC105033557 LOC105035148 LOC105055923 LOC105035618 LOC105057376 LOC105035480 LOC105046065 LOC105046279 LOC105048513 LOC105033603 LOC105061084 LOC105049280 LOC105038634 LOC105040428 LOC105050457 LOC105048029 LOC105059526 LOC105039845 LOC105037097 LOC105043311 LOC105047800 LOC105040306
LOC105048413 LOC105058143 LOC105033878 LOC105045402 LOC105036990 LOC105033672 LOC105043187 LOC105038203 LOC105032390 LOC105038482 LOC105042696 LOC105041113 LOC105036709 LOC105060116 LOC105051502 LOC105043084 LOC105052048 LOC105052129 LOC105050728 LOC105050833 LOC105058283 LOC105058569 LOC105044686 LOC105038893 LOC105045454
LOC105053481 LOC105053218 LOC105051941 LOC105043960 LOC105038584 LOC105034197 LOC105054929 LOC105046492 LOC105059461 LOC105044799 LOC105055363 LOC105060993 LOC105054649 LOC105055051 LOC105038780 LOC105061531 LOC105033598 LOC105050119 LOC105060962 LOC105047620 LOC105034383 LOC105048010 LOC105058599 LOC105059460 LOC105039671
LOC105043082 LOC105037325 LOC105051508 LOC105032939 LOC105056981 LOC105043991 LOC105055837 LOC105056873 LOC105055544 LOC105040475 LOC105036721 LOC105034310 LOC105048512 LOC105037299 LOC105043793 LOC105032940 LOC105056994 LOC105051262 LOC105050155 LOC105058898 LOC105031952 LOC105054246 LOC105060046 LOC105042842 LOC105042050
LOC105046657 LOC105059634 LOC105057628 LOC105049899 LOC105049267 LOC105034074 LOC105056512 LOC105041017 LOC105061500 LOC105037929 LOC105061250 LOC105061567 LOC105056645 LOC105049745 LOC105036759 LOC105039619 LOC105041443 LOC105059148 LOC105033054 LOC105055047 LOC105054369 LOC105053482 LOC105034778 LOC105047361 LOC105042115
LOC105045800 LOC105043075 LOC105055058 LOC105057504 LOC105034301 LOC105045227 LOC105046815 LOC105042587 LOC105036671 LOC105039594 LOC105044185 LOC105045797 LOC105053443 LOC105034500 LOC105059949 LOC105055878 LOC105042025 LOC105055836 LOC105055379 LOC105061067 LOC105043299 LOC105053284 LOC105041465 LOC105035498 LOC105042667
LOC105042838 LOC105036984 LOC105047369 LOC105043415 LOC105055823 LOC105054483 LOC105040906 LOC105045935 LOC105032871 LOC105052624 LOC105057267 LOC105052396 LOC105035312 LOC105057809 LOC105054239 LOC105057814 LOC105053415 LOC105060392 LOC105034983 LOC105035548 LOC105040455 LOC105055127 LOC105039406 LOC105036208 LOC105046289
LOC105032679 LOC105040161 LOC105057683 LOC105049286 LOC105051357 LOC105052285 LOC105050174 LOC105037583 LOC105045067 LOC105042464 LOC105052073 LOC105043928 LOC105036778 LOC105051902 LOC105057590 LOC105036915 LOC105052761 LOC105055131 LOC105058735 LOC105042716 LOC105047887 LOC105058961 LOC105049809 LOC105050076 LOC105054500
LOC105054866 LOC105044306 LOC105036244 LOC105058489 LOC105052907 LOC105042951 LOC105039471 LOC105046184 LOC105035101 LOC105034013 TRNAV-AAC LOC105052920 LOC105035950 LOC105060912 LOC105045663 LOC105054433 LOC105034939 LOC105039639 LOC105057114 LOC105035913 LOC105039060 LOC105033720 LOC105043766 LOC105046619 LOC105040316
LOC105041653 LOC105057862 LOC105035237 LOC105061420 LOC105054413 LOC105038859 LOC105059611 LOC105049050 LOC105056010 LOC105048193 LOC105035441 LOC105040701 LOC105055144 LOC105040226 LOC105043137 LOC105040582 LOC105047777 LOC105052750 LOC105056080 LOC105046222 LOC105046355 LOC105045554 LOC105056685 LOC105032126 LOC105048783
LOC105046269 LOC105056438 LOC105054849 LOC105055863 LOC105038129 LOC105049589 LOC105046489 LOC105044170 LOC105053734 LOC105058519 LOC105060085 LOC105053555 LOC105044296 LOC105052494 LOC105049412 LOC105046163 LOC105043047 LOC105059439 LOC105046191 LOC105033360 LOC105043941 LOC105034058 LOC105036431 LOC105049744 LOC105050511
LOC105061570 LOC105041578 LOC105048990 LOC105049810 LOC105034249 LOC105050691 LOC105040944 LOC105038502 LOC105054833 LOC105045338 LOC105050688 LOC105045564 LOC105051750 LOC105043829 TRNAG-UCC LOC105041477 LOC105060701 LOC105034016 LOC105038509 LOC105031936 LOC105041645 LOC105046116 LOC105050265 LOC105058904 LOC105050484
LOC105054951 LOC105059585 LOC105047765 LOC105037604 LOC105035542 LOC105055184 LOC105049684 LOC105045680 LOC105057805 LOC105055331 LOC105049903 LOC105039233 LOC105043987 LOC105058787 LOC105053121 LOC105047003 LOC105040308 LOC105058029 LOC105051643 LOC105037392 LOC105044122 LOC105037327 LOC105053996 LOC105058330 LOC105054871
LOC105043070 LOC105053779 LOC105042133 LOC105033321 LOC105046651 LOC105055700 LOC105043350 LOC105033222 LOC105050255 LOC105059700 LOC105052560 LOC105053027 LOC105040514 LOC105059923 LOC105035953 LOC105043543 LOC105038811 LOC105040325 LOC105058404 LOC105032575 LOC105051454 LOC105057893 LOC105035927 LOC105059828 LOC105034734
LOC105049696 LOC105059127 LOC105054799 TRNAA-CGC LOC105056895 LOC105037983 LOC105060951 LOC105059160 LOC105043158 LOC105038417 LOC105055291 LOC105057457 LOC105049439 LOC105058486 LOC105039172 LOC105048592 LOC105040045 LOC105049616 LOC105056897 LOC105038352 LOC105031929 LOC105052251 LOC105044586 LOC105052072 LOC105034010
LOC105054895 LOC105051067 LOC105032094 LOC105059007 LOC105050264 LOC105057834 LOC105042712 LOC105049874 LOC105039121 LOC105042218 LOC105054050 LOC105060084 LOC105045716 LOC105053594 LOC105047683 LOC105060226 LOC105035323 LOC105042491 LOC105049650 LOC105051951 LOC105058481 LOC105061131 LOC105055684 LOC105045702 LOC105040616
LOC105057163 LOC105040140 LOC105035952 LOC105040747 LOC105041301 LOC105056046 LOC105060023 LOC105046258 LOC105032815 LOC105044575 LOC105058398 LOC105034561 LOC105042052 LOC105052712 LOC105034258 LOC105033037 TRNAD-GUC LOC105049389 LOC105043276 LOC105039929 LOC105034634 LOC105044682 LOC105041655 LOC105058310 LOC105043449
LOC105034679 LOC105042466 LOC105046144 LOC105033220 LOC105034306 LOC105047873 LOC105055319 LOC105050509 LOC105042854 LOC105048304 LOC105053259 LOC105032421 LOC105046219 LOC105038266 LOC105046312 LOC105059216 LOC105035155 LOC105046323 LOC105038465 LOC105040381 LOC105060493 LOC105046526 LOC105058046 LOC105039707 LOC105052222
LOC105055891 LOC105052805 LOC105049410 LOC105050519 LOC105035814 LOC105057853 LOC105034518 LOC105048816 LOC105048430 TRNAN-GUU LOC105055596 LOC105045098 LOC105043921 LOC105043117 LOC105043859 LOC105032996 LOC105059201 LOC105060576 LOC105052625 LOC105049404 LOC105032481 LOC105045880 LOC105032724 LOC105032612 LOC105037478
LOC105050677 LOC105041018 LOC105044042 LOC105044116 LOC105052607 LOC105055565 LOC105033029 LOC105041001 LOC105044621 LOC105051499 TRNAR-UCU LOC105034721 LOC105050510 LOC105038068 LOC105052646 LOC105042003 LOC105035308 LOC105048621 LOC105043667 LOC105042758 LOC105035887 LOC105046607 LOC105040367 LOC105033775 LOC105040354
LOC105055169 LOC105061429 LOC105038238 LOC105040370 LOC105056488 LOC105056524 LOC105039654 LOC105033906 LOC105054322 LOC105056400 LOC105050907 LOC105050867 LOC105056653 LOC105051626 LOC105035979 LOC105046013 LOC105049276 LOC105061273 LOC105035632 LOC105060829 LOC105055120 LOC105060395 LOC105045406 LOC105049953 LOC105053661
LOC105055014 LOC105044730 LOC105050748 LOC105042308 LOC105054252 LOC105060687 LOC105057739 LOC105042960 LOC105054349 LOC105044936 LOC105055797 LOC105047680 LOC105044413 LOC105053109 LOC105034633 LOC105034442 LOC105047626 LOC105056573 LOC105050729 LOC105056503 LOC105048403 LOC105035975 LOC105045356 LOC105053495 LOC105057629
LOC105040282 LOC105054152 LOC105037697 LOC105047457 LOC105049697 LOC105053810 LOC105057367 LOC105032941 LOC105041015 LOC105044741 LOC105049455 LOC105035562 LOC105037890 LOC105051985 LOC105059910 LOC105049689 LOC105047663 TRNAF-GAA trnH-GUG LOC105041762 LOC105034752 LOC105054001 LOC105053176 LOC105048974 LOC105045392
LOC105057161 LOC105054023 LOC105041823 LOC105036147 LOC105050341 LOC105040409 LOC105051666 TRNAQ-UUG LOC105035711 LOC105051963 LOC105059776 LOC105041868 LOC105034365 LOC105043500 LOC105051295 LOC105051077 LOC105032358 LOC105040431 LOC105037095 LOC105042358 LOC105055103 LOC105039821 LOC105043818 LOC105058771 LOC105043464
LOC105046428 LOC105051949 LOC105044994 LOC105058424 LOC105056817 LOC105059264 LOC105046577 LOC105059058 LOC105040508 LOC105058099 LOC105037199 LOC105052748 LOC105033668 LOC105045734 LOC105037893 LOC105052744 LOC105043233 LOC105047760 LOC105044199 LOC105037491 LOC105036631 LOC105055355 LOC105042231 LOC105038958 LOC105048271
LOC105047870 LOC105052864 LOC105041411 LOC105061098 LOC105056186 LOC105036039 LOC105055418 LOC105038900 LOC105048573 LOC105043088 LOC105050418 LOC105059693 LOC105047771 LOC105043632 LOC105053191 LOC105048979 LOC105052736 LOC105042066 LOC105060592 LOC105038098 LOC105044759 LOC105060538 LOC105056698 LOC105042810 LOC105056933
LOC105061104 LOC105044906 LOC105045160 LOC105042592 LOC105058918 LOC105047535 LOC105040676 LOC105059579 LOC105035273 LOC105041681 LOC105055623 LOC105037513 LOC105053114 LOC105044004 LOC105048099 LOC105057441 LOC105054295 LOC105056767 LOC105038229 LOC105053193 LOC105050473 LOC105034264 LOC105046849 LOC105041660 LOC105050149
LOC105045940 LOC105050317 LOC105045369 LOC105033624 LOC105034626 LOC105045033 LOC105054461 LOC105053003 LOC105032652 LOC105032922 LOC105060724 LOC105052377 LOC105059666 LOC105039781 LOC105061254 LOC105036486 LOC105042290 trnE-UUC LOC105058818 LOC105057347 LOC105061121 LOC105046314 TRNAR-CCG LOC105040453 LOC105053449
LOC105056099 LOC105060502 trnS-GCU LOC105059877 LOC105038054 LOC105048688 LOC105048326 LOC105035403 LOC105056305 LOC105038701 LOC105043768 LOC105033949 LOC105052777 TRNAQ-CUG LOC105060466 LOC105058088 LOC105036366 LOC105039044 LOC105059635 LOC105053118 LOC105045260 LOC105055613 LOC105055221 LOC105040261 LOC105040966
LOC105053527 LOC105036405 LOC105038797 LOC105043547 LOC105052891 LOC105040394 LOC105061559 LOC105042201 LOC105036223 LOC105048340 LOC105054125 LOC105056751 LOC105050070 LOC105049141 LOC105044336 LOC105037457 LOC105032550 LOC105045245 LOC105044708 LOC105060478 LOC105040271 LOC105049880 LOC105043425 LOC105036320 LOC105041891
LOC105039516 LOC105046862 LOC105032888 LOC105040419 LOC105057302 LOC105060340 LOC105037937 LOC105038872 LOC105052593 LOC105050151 LOC105040844 LOC105032995 LOC105057363 LOC105049202 LOC105038325 LOC105040980 LOC105044353 LOC105035412 LOC105061173 LOC105051068 LOC105035497 LOC105034056 LOC105041898 LOC105043509 LOC105035384
LOC105033765 LOC105036591 LOC105041781 LOC105053990 LOC105049470 LOC105058518 LOC105034218 LOC105038353 LOC105044061 LOC105059983 LOC105058872 LOC105048297 LOC105049311 LOC105032799 LOC105048329 LOC105040068 LOC105032002 LOC105039218 LOC105056670 LOC105059458 LOC105056429 LOC105054253 LOC105059284 LOC105060303 LOC105051736
LOC105060535 LOC105045810 LOC105049457 LOC105049627 LOC105045131 LOC105043042 LOC105040677 LOC105052383 LOC105033804 LOC105054660 LOC105055412

Product: uncharacterized LOC105049969
